Upstream protein: STMN1
Organism: Homo sapiens
Modification: phosphorylation
Evidence: text mining, prediction, high-throughput screens or automatic expansion of pathway diagrams; not curated as such by hand; the effect may be indirect
Protein name: Stathmin

Proteins and sites reported downstream:
- CDKN1B: Ser10 [REACH, Sparser; PMID 14680481, 19648963, 21948550, 26244023]